Protein biosynthesis > ribosome biogenesis > small ribosomal subunit (SSU) > SSU processome > pre-40S ribosomal subunit nuclear assembly > UtpB module > assembly factor (UTP21)
Sorghum bicolor, MapMan bin assignment (PLAZA 5.0)

Identifier: 17.1.3.2.1.3.2
Parent bin: Protein biosynthesis > ribosome biogenesis > small ribosomal subunit (SSU) > SSU processome > pre-40S ribosomal subunit nuclear assembly > UtpB module

Genes assigned to this bin (1):
- LOC8058405 (U3 small nucleolar RNA-associated protein 21 homolog)
